MapMan bin: Cell cycle organisation > mitosis and meiosis > meiotic recombination > meiotic double strand break processing > MRE11-RAD50-NBS1 (MRN) complex
Species: Erigeron canadensis
Database: MapMan bin assignment (PLAZA 5.0)
Identifier: 13.3.5.3.1
Parent bin: Cell cycle organisation > mitosis and meiosis > meiotic recombination > meiotic double strand break processing
Child terms with annotated genes: Cell cycle organisation > mitosis and meiosis > meiotic recombination > meiotic double strand break processing > MRE11-RAD50-NBS1 (MRN) complex > component MRE11 (1); Cell cycle organisation > mitosis and meiosis > meiotic recombination > meiotic double strand break processing > MRE11-RAD50-NBS1 (MRN) complex > component RAD50 (1); Cell cycle organisation > mitosis and meiosis > meiotic recombination > meiotic double strand break processing > MRE11-RAD50-NBS1 (MRN) complex > component NBS1 (1)

Cell cycle organisation > mitosis and meiosis > meiotic recombination > meiotic double strand break processing > MRE11-RAD50-NBS1 (MRN) complex > component MRE11 (1):
- ECA240G2604

Cell cycle organisation > mitosis and meiosis > meiotic recombination > meiotic double strand break processing > MRE11-RAD50-NBS1 (MRN) complex > component RAD50 (1):
- ECA233G4939

Cell cycle organisation > mitosis and meiosis > meiotic recombination > meiotic double strand break processing > MRE11-RAD50-NBS1 (MRN) complex > component NBS1 (1):
ECA246G0244
